(S)-allantoin degradation in Pseudocercospora fijiensis CIRAD86

Class: Nitrogen metabolism. Proteins placed by automatic annotation (unreviewed entries).

Sub-pathway: allantoate from (S)-allantoin
Step 1 of 1: allantoinase (EC 3.5.2.5). Genes: MYCFIDRAFT_54454 (M2ZQ96)
  (S)-allantoin + H2O = allantoate + H(+) [RHEA:17029]
